One subsystem of ecModel (Yeast-Species-GEMs, ec_Zygosaccharomyces_rouxii_GEM), a genome-scale metabolic model of Zygosaccharomyces rouxii: 572 reactions and 23 genes (part 2 of 5).

108. PC (1-16:0, 2-18:1) diacylglycerol (1-18:0, 2-16:1) acyltransferase, ER membrane (reversible), EC 2.3.1.158
   triglyceride (1-18:0, 2-16:1, 3-18:1) + 1-acylglycerophosphocholine (16:0) → diglyceride (1-18:0, 2-16:1) + phosphatidylcholine (1-16:0, 2-18:1)  (endoplasmic reticulum membrane)
   Genes: C5DT49_ZYGRC

109. PC (1-16:0, 2-16:1) diacylglycerol (1-18:0, 2-16:1) acyltransferase, ER membrane, EC 2.3.1.158
   diglyceride (1-18:0, 2-16:1) + phosphatidylcholine (1-16:0, 2-16:1) → triglyceride (1-18:0, 2-16:1, 3-16:1) + 1-acylglycerophosphocholine (16:0)  (endoplasmic reticulum membrane)
   Genes: C5DT49_ZYGRC

110. PC (1-18:0, 2-16:1) diacylglycerol (1-18:0, 2-16:1) acyltransferase, ER membrane (reversible), EC 2.3.1.158
   triglyceride (1-18:0, 2-16:1, 3-16:1) + 1-acylglycerophosphocholine (18:0) → diglyceride (1-18:0, 2-16:1) + phosphatidylcholine (1-18:0, 2-16:1)  (endoplasmic reticulum membrane)
   Genes: C5DT49_ZYGRC

111. PC (1-16:1, 2-16:1) diacylglycerol (1-18:0, 2-16:1) acyltransferase, ER membrane, EC 2.3.1.158
   diglyceride (1-18:0, 2-16:1) + phosphatidylcholine (1-16:1, 2-16:1) → triglyceride (1-18:0, 2-16:1, 3-16:1) + 1-acylglycerophosphocholine (16:1)  (endoplasmic reticulum membrane)
   Genes: C5DT49_ZYGRC

112. PC (1-18:1, 2-16:1) diacylglycerol (1-18:0, 2-16:1) acyltransferase, ER membrane (reversible), EC 2.3.1.158
   triglyceride (1-18:0, 2-16:1, 3-16:1) + 1-acylglycerophosphocholine (18:1) → diglyceride (1-18:0, 2-16:1) + phosphatidylcholine (1-18:1, 2-16:1)  (endoplasmic reticulum membrane)
   Genes: C5DT49_ZYGRC

113. PC (1-18:0, 2-16:1) diacylglycerol (1-18:0, 2-16:1) acyltransferase, ER membrane, EC 2.3.1.158
   diglyceride (1-18:0, 2-16:1) + phosphatidylcholine (1-18:0, 2-16:1) → triglyceride (1-18:0, 2-16:1, 3-16:1) + 1-acylglycerophosphocholine (18:0)  (endoplasmic reticulum membrane)
   Genes: C5DT49_ZYGRC

114. PC (1-18:0, 2-18:1) diacylglycerol (1-18:0, 2-16:1) acyltransferase, ER membrane (reversible), EC 2.3.1.158
   triglyceride (1-18:0, 2-16:1, 3-18:1) + 1-acylglycerophosphocholine (18:0) → diglyceride (1-18:0, 2-16:1) + phosphatidylcholine (1-18:0, 2-18:1)  (endoplasmic reticulum membrane)
   Genes: C5DT49_ZYGRC

115. PC (1-18:1, 2-16:1) diacylglycerol (1-18:0, 2-16:1) acyltransferase, ER membrane, EC 2.3.1.158
   diglyceride (1-18:0, 2-16:1) + phosphatidylcholine (1-18:1, 2-16:1) → triglyceride (1-18:0, 2-16:1, 3-16:1) + 1-acylglycerophosphocholine (18:1)  (endoplasmic reticulum membrane)
   Genes: C5DT49_ZYGRC

116. PC (1-18:1, 2-18:1) diacylglycerol (1-18:0, 2-16:1) acyltransferase, ER membrane (reversible), EC 2.3.1.158
   triglyceride (1-18:0, 2-16:1, 3-18:1) + 1-acylglycerophosphocholine (18:1) → diglyceride (1-18:0, 2-16:1) + phosphatidylcholine (1-18:1, 2-18:1)  (endoplasmic reticulum membrane)
   Genes: C5DT49_ZYGRC

117. PC (1-16:0, 2-18:1) diacylglycerol (1-18:0, 2-16:1) acyltransferase, ER membrane, EC 2.3.1.158
   diglyceride (1-18:0, 2-16:1) + phosphatidylcholine (1-16:0, 2-18:1) → triglyceride (1-18:0, 2-16:1, 3-18:1) + 1-acylglycerophosphocholine (16:0)  (endoplasmic reticulum membrane)
   Genes: C5DT49_ZYGRC

118. PC (1-16:1, 2-18:1) diacylglycerol (1-18:0, 2-16:1) acyltransferase, ER membrane (reversible), EC 2.3.1.158
   triglyceride (1-18:0, 2-16:1, 3-18:1) + 1-acylglycerophosphocholine (16:1) → diglyceride (1-18:0, 2-16:1) + phosphatidylcholine (1-16:1, 2-18:1)  (endoplasmic reticulum membrane)
   Genes: C5DT49_ZYGRC

119. PC (1-16:1, 2-18:1) diacylglycerol (1-18:0, 2-16:1) acyltransferase, ER membrane, EC 2.3.1.158
   diglyceride (1-18:0, 2-16:1) + phosphatidylcholine (1-16:1, 2-18:1) → triglyceride (1-18:0, 2-16:1, 3-18:1) + 1-acylglycerophosphocholine (16:1)  (endoplasmic reticulum membrane)
   Genes: C5DT49_ZYGRC

120. PC (1-16:1, 2-16:1) diacylglycerol (1-18:1, 2-16:1) acyltransferase, ER membrane (reversible), EC 2.3.1.158
   triglyceride (1-18:1, 2-16:1, 3-16:1) + 1-acylglycerophosphocholine (16:1) → diglyceride (1-18:1, 2-16:1) + phosphatidylcholine (1-16:1, 2-16:1)  (endoplasmic reticulum membrane)
   Genes: C5DT49_ZYGRC

121. diacylglycerol acyltransferase (1-18:1, 2-16:1, 3-16:0), ER membrane, EC 2.3.1.20, 2.3.1.22, 2.3.1.26
   palmitoyl-CoA + diglyceride (1-18:1, 2-16:1) → CoA + triglyceride (1-18:1, 2-16:1, 3-16:0)  (endoplasmic reticulum membrane)
   Genes: C5DVR1_ZYGRC or C5DXS1_ZYGRC

122. diacylglycerol acyltransferase (1-18:1, 2-16:1, 3-16:1), ER membrane, EC 2.3.1.20, 2.3.1.22, 2.3.1.26
   palmitoleoyl-CoA(4-) + diglyceride (1-18:1, 2-16:1) → CoA + triglyceride (1-18:1, 2-16:1, 3-16:1)  (endoplasmic reticulum membrane)
   Genes: C5DVR1_ZYGRC or C5DXS1_ZYGRC

123. PE (1-16:0, 2-16:1) diacylglycerol (1-18:1, 2-16:1) acyltransferase, ER membrane (reversible), EC 2.3.1.158
   triglyceride (1-18:1, 2-16:1, 3-16:1) + 1-acylglycerophosphoethanolamine (16:0) → diglyceride (1-18:1, 2-16:1) + phosphatidylethanolamine (1-16:0, 2-16:1)  (endoplasmic reticulum membrane)
   Genes: C5DT49_ZYGRC

124. diacylglycerol acyltransferase (1-18:1, 2-16:1, 3-18:0), ER membrane, EC 2.3.1.20, 2.3.1.22, 2.3.1.26
   stearoyl-CoA + diglyceride (1-18:1, 2-16:1) → CoA + triglyceride (1-18:1, 2-16:1, 3-18:0)  (endoplasmic reticulum membrane)
   Genes: C5DVR1_ZYGRC or C5DXS1_ZYGRC

125. diacylglycerol acyltransferase (1-18:1, 2-16:1, 3-18:1), ER membrane, EC 2.3.1.20, 2.3.1.22, 2.3.1.26
   oleoyl-CoA + diglyceride (1-18:1, 2-16:1) → CoA + triglyceride (1-18:1, 2-16:1, 3-18:1)  (endoplasmic reticulum membrane)
   Genes: C5DVR1_ZYGRC or C5DXS1_ZYGRC

126. PE (1-16:0, 2-18:1) diacylglycerol (1-18:1, 2-16:1) acyltransferase, ER membrane (reversible), EC 2.3.1.158
   triglyceride (1-18:1, 2-16:1, 3-18:1) + 1-acylglycerophosphoethanolamine (16:0) → diglyceride (1-18:1, 2-16:1) + phosphatidylethanolamine (1-16:0, 2-18:1)  (endoplasmic reticulum membrane)
   Genes: C5DT49_ZYGRC

127. PE (1-16:0, 2-16:1) diacylglycerol (1-18:1, 2-16:1) acyltransferase, ER membrane, EC 2.3.1.158
   diglyceride (1-18:1, 2-16:1) + phosphatidylethanolamine (1-16:0, 2-16:1) → triglyceride (1-18:1, 2-16:1, 3-16:1) + 1-acylglycerophosphoethanolamine (16:0)  (endoplasmic reticulum membrane)
   Genes: C5DT49_ZYGRC

128. PE (1-16:1, 2-16:1) diacylglycerol (1-18:1, 2-16:1) acyltransferase, ER membrane (reversible), EC 2.3.1.158
   triglyceride (1-18:1, 2-16:1, 3-16:1) + 1-acylglycerophosphoethanolamine (16:1) → diglyceride (1-18:1, 2-16:1) + phosphatidylethanolamine (1-16:1, 2-16:1)  (endoplasmic reticulum membrane)
   Genes: C5DT49_ZYGRC

129. PE (1-16:1, 2-16:1) diacylglycerol (1-18:1, 2-16:1) acyltransferase, ER membrane, EC 2.3.1.158
   diglyceride (1-18:1, 2-16:1) + phosphatidylethanolamine (1-16:1, 2-16:1) → triglyceride (1-18:1, 2-16:1, 3-16:1) + 1-acylglycerophosphoethanolamine (16:1)  (endoplasmic reticulum membrane)
   Genes: C5DT49_ZYGRC

130. PE (1-18:0, 2-16:1) diacylglycerol (1-18:1, 2-16:1) acyltransferase, ER membrane (reversible), EC 2.3.1.158
   triglyceride (1-18:1, 2-16:1, 3-16:1) + 1-acylglycerophosphoethanolamine (18:0) → diglyceride (1-18:1, 2-16:1) + phosphatidylethanolamine (1-18:0, 2-16:1)  (endoplasmic reticulum membrane)
   Genes: C5DT49_ZYGRC

131. PE (1-18:0, 2-16:1) diacylglycerol (1-18:1, 2-16:1) acyltransferase, ER membrane, EC 2.3.1.158
   diglyceride (1-18:1, 2-16:1) + phosphatidylethanolamine (1-18:0, 2-16:1) → triglyceride (1-18:1, 2-16:1, 3-16:1) + 1-acylglycerophosphoethanolamine (18:0)  (endoplasmic reticulum membrane)
   Genes: C5DT49_ZYGRC

132. PE (1-18:1, 2-16:1) diacylglycerol (1-18:1, 2-16:1) acyltransferase, ER membrane (reversible), EC 2.3.1.158
   triglyceride (1-18:1, 2-16:1, 3-16:1) + 1-acylglycerophosphoethanolamine (18:1) → diglyceride (1-18:1, 2-16:1) + phosphatidylethanolamine (1-18:1, 2-16:1)  (endoplasmic reticulum membrane)
   Genes: C5DT49_ZYGRC

133. PE (1-18:1, 2-16:1) diacylglycerol (1-18:1, 2-16:1) acyltransferase, ER membrane, EC 2.3.1.158
   diglyceride (1-18:1, 2-16:1) + phosphatidylethanolamine (1-18:1, 2-16:1) → triglyceride (1-18:1, 2-16:1, 3-16:1) + 1-acylglycerophosphoethanolamine (18:1)  (endoplasmic reticulum membrane)
   Genes: C5DT49_ZYGRC

134. PC (1-16:0, 2-16:1) diacylglycerol (1-18:1, 2-16:1) acyltransferase, ER membrane (reversible), EC 2.3.1.158
   triglyceride (1-18:1, 2-16:1, 3-16:1) + 1-acylglycerophosphocholine (16:0) → diglyceride (1-18:1, 2-16:1) + phosphatidylcholine (1-16:0, 2-16:1)  (endoplasmic reticulum membrane)
   Genes: C5DT49_ZYGRC

135. PE (1-16:0, 2-18:1) diacylglycerol (1-18:1, 2-16:1) acyltransferase, ER membrane, EC 2.3.1.158
   diglyceride (1-18:1, 2-16:1) + phosphatidylethanolamine (1-16:0, 2-18:1) → triglyceride (1-18:1, 2-16:1, 3-18:1) + 1-acylglycerophosphoethanolamine (16:0)  (endoplasmic reticulum membrane)
   Genes: C5DT49_ZYGRC

136. PE (1-16:1, 2-18:1) diacylglycerol (1-18:1, 2-16:1) acyltransferase, ER membrane (reversible), EC 2.3.1.158
   triglyceride (1-18:1, 2-16:1, 3-18:1) + 1-acylglycerophosphoethanolamine (16:1) → diglyceride (1-18:1, 2-16:1) + phosphatidylethanolamine (1-16:1, 2-18:1)  (endoplasmic reticulum membrane)
   Genes: C5DT49_ZYGRC

137. PE (1-16:1, 2-18:1) diacylglycerol (1-18:1, 2-16:1) acyltransferase, ER membrane, EC 2.3.1.158
   diglyceride (1-18:1, 2-16:1) + phosphatidylethanolamine (1-16:1, 2-18:1) → triglyceride (1-18:1, 2-16:1, 3-18:1) + 1-acylglycerophosphoethanolamine (16:1)  (endoplasmic reticulum membrane)
   Genes: C5DT49_ZYGRC

138. PE (1-18:0, 2-18:1) diacylglycerol (1-18:1, 2-16:1) acyltransferase, ER membrane (reversible), EC 2.3.1.158
   triglyceride (1-18:1, 2-16:1, 3-18:1) + 1-acylglycerophosphoethanolamine (18:0) → diglyceride (1-18:1, 2-16:1) + phosphatidylethanolamine (1-18:0, 2-18:1)  (endoplasmic reticulum membrane)
   Genes: C5DT49_ZYGRC

139. PE (1-18:0, 2-18:1) diacylglycerol (1-18:1, 2-16:1) acyltransferase, ER membrane, EC 2.3.1.158
   diglyceride (1-18:1, 2-16:1) + phosphatidylethanolamine (1-18:0, 2-18:1) → triglyceride (1-18:1, 2-16:1, 3-18:1) + 1-acylglycerophosphoethanolamine (18:0)  (endoplasmic reticulum membrane)
   Genes: C5DT49_ZYGRC

140. PE (1-18:1, 2-18:1) diacylglycerol (1-18:1, 2-16:1) acyltransferase, ER membrane (reversible), EC 2.3.1.158
   triglyceride (1-18:1, 2-16:1, 3-18:1) + 1-acylglycerophosphoethanolamine (18:1) → diglyceride (1-18:1, 2-16:1) + phosphatidylethanolamine (1-18:1, 2-18:1)  (endoplasmic reticulum membrane)
   Genes: C5DT49_ZYGRC

141. PE (1-18:1, 2-18:1) diacylglycerol (1-18:1, 2-16:1) acyltransferase, ER membrane, EC 2.3.1.158
   diglyceride (1-18:1, 2-16:1) + phosphatidylethanolamine (1-18:1, 2-18:1) → triglyceride (1-18:1, 2-16:1, 3-18:1) + 1-acylglycerophosphoethanolamine (18:1)  (endoplasmic reticulum membrane)
   Genes: C5DT49_ZYGRC

142. PC (1-16:0, 2-18:1) diacylglycerol (1-18:1, 2-16:1) acyltransferase, ER membrane (reversible), EC 2.3.1.158
   triglyceride (1-18:1, 2-16:1, 3-18:1) + 1-acylglycerophosphocholine (16:0) → diglyceride (1-18:1, 2-16:1) + phosphatidylcholine (1-16:0, 2-18:1)  (endoplasmic reticulum membrane)
   Genes: C5DT49_ZYGRC

143. PC (1-16:0, 2-16:1) diacylglycerol (1-18:1, 2-16:1) acyltransferase, ER membrane, EC 2.3.1.158
   diglyceride (1-18:1, 2-16:1) + phosphatidylcholine (1-16:0, 2-16:1) → triglyceride (1-18:1, 2-16:1, 3-16:1) + 1-acylglycerophosphocholine (16:0)  (endoplasmic reticulum membrane)
   Genes: C5DT49_ZYGRC

144. PC (1-18:0, 2-16:1) diacylglycerol (1-18:1, 2-16:1) acyltransferase, ER membrane (reversible), EC 2.3.1.158
   triglyceride (1-18:1, 2-16:1, 3-16:1) + 1-acylglycerophosphocholine (18:0) → diglyceride (1-18:1, 2-16:1) + phosphatidylcholine (1-18:0, 2-16:1)  (endoplasmic reticulum membrane)
   Genes: C5DT49_ZYGRC

145. PC (1-16:1, 2-16:1) diacylglycerol (1-18:1, 2-16:1) acyltransferase, ER membrane, EC 2.3.1.158
   diglyceride (1-18:1, 2-16:1) + phosphatidylcholine (1-16:1, 2-16:1) → triglyceride (1-18:1, 2-16:1, 3-16:1) + 1-acylglycerophosphocholine (16:1)  (endoplasmic reticulum membrane)
   Genes: C5DT49_ZYGRC

146. PC (1-18:1, 2-16:1) diacylglycerol (1-18:1, 2-16:1) acyltransferase, ER membrane (reversible), EC 2.3.1.158
   triglyceride (1-18:1, 2-16:1, 3-16:1) + 1-acylglycerophosphocholine (18:1) → diglyceride (1-18:1, 2-16:1) + phosphatidylcholine (1-18:1, 2-16:1)  (endoplasmic reticulum membrane)
   Genes: C5DT49_ZYGRC

147. PC (1-18:0, 2-16:1) diacylglycerol (1-18:1, 2-16:1) acyltransferase, ER membrane, EC 2.3.1.158
   diglyceride (1-18:1, 2-16:1) + phosphatidylcholine (1-18:0, 2-16:1) → triglyceride (1-18:1, 2-16:1, 3-16:1) + 1-acylglycerophosphocholine (18:0)  (endoplasmic reticulum membrane)
   Genes: C5DT49_ZYGRC

148. PC (1-18:0, 2-18:1) diacylglycerol (1-18:1, 2-16:1) acyltransferase, ER membrane (reversible), EC 2.3.1.158
   triglyceride (1-18:1, 2-16:1, 3-18:1) + 1-acylglycerophosphocholine (18:0) → diglyceride (1-18:1, 2-16:1) + phosphatidylcholine (1-18:0, 2-18:1)  (endoplasmic reticulum membrane)
   Genes: C5DT49_ZYGRC

149. PC (1-18:1, 2-16:1) diacylglycerol (1-18:1, 2-16:1) acyltransferase, ER membrane, EC 2.3.1.158
   diglyceride (1-18:1, 2-16:1) + phosphatidylcholine (1-18:1, 2-16:1) → triglyceride (1-18:1, 2-16:1, 3-16:1) + 1-acylglycerophosphocholine (18:1)  (endoplasmic reticulum membrane)
   Genes: C5DT49_ZYGRC

150. PC (1-18:1, 2-18:1) diacylglycerol (1-18:1, 2-16:1) acyltransferase, ER membrane (reversible), EC 2.3.1.158
   triglyceride (1-18:1, 2-16:1, 3-18:1) + 1-acylglycerophosphocholine (18:1) → diglyceride (1-18:1, 2-16:1) + phosphatidylcholine (1-18:1, 2-18:1)  (endoplasmic reticulum membrane)
   Genes: C5DT49_ZYGRC

151. PC (1-16:0, 2-18:1) diacylglycerol (1-18:1, 2-16:1) acyltransferase, ER membrane, EC 2.3.1.158
   diglyceride (1-18:1, 2-16:1) + phosphatidylcholine (1-16:0, 2-18:1) → triglyceride (1-18:1, 2-16:1, 3-18:1) + 1-acylglycerophosphocholine (16:0)  (endoplasmic reticulum membrane)
   Genes: C5DT49_ZYGRC

152. PC (1-16:1, 2-18:1) diacylglycerol (1-18:1, 2-16:1) acyltransferase, ER membrane (reversible), EC 2.3.1.158
   triglyceride (1-18:1, 2-16:1, 3-18:1) + 1-acylglycerophosphocholine (16:1) → diglyceride (1-18:1, 2-16:1) + phosphatidylcholine (1-16:1, 2-18:1)  (endoplasmic reticulum membrane)
   Genes: C5DT49_ZYGRC

153. PC (1-16:1, 2-18:1) diacylglycerol (1-18:1, 2-16:1) acyltransferase, ER membrane, EC 2.3.1.158
   diglyceride (1-18:1, 2-16:1) + phosphatidylcholine (1-16:1, 2-18:1) → triglyceride (1-18:1, 2-16:1, 3-18:1) + 1-acylglycerophosphocholine (16:1)  (endoplasmic reticulum membrane)
   Genes: C5DT49_ZYGRC

154. PC (1-16:1, 2-16:1) diacylglycerol (1-16:0, 2-18:1) acyltransferase, ER membrane (reversible), EC 2.3.1.158
   triglyceride (1-16:0, 2-18:1, 3-16:1) + 1-acylglycerophosphocholine (16:1) → diglyceride (1-16:0, 2-18:1) + phosphatidylcholine (1-16:1, 2-16:1)  (endoplasmic reticulum membrane)
   Genes: C5DT49_ZYGRC

155. diacylglycerol acyltransferase (1-16:0, 2-18:1, 3-16:0), ER membrane, EC 2.3.1.20, 2.3.1.22, 2.3.1.26
   palmitoyl-CoA + diglyceride (1-16:0, 2-18:1) → CoA + triglyceride (1-16:0, 2-18:1, 3-16:0)  (endoplasmic reticulum membrane)
   Genes: C5DVR1_ZYGRC or C5DXS1_ZYGRC

156. diacylglycerol acyltransferase (1-16:0, 2-18:1, 3-16:1), ER membrane, EC 2.3.1.20, 2.3.1.22, 2.3.1.26
   palmitoleoyl-CoA(4-) + diglyceride (1-16:0, 2-18:1) → CoA + triglyceride (1-16:0, 2-18:1, 3-16:1)  (endoplasmic reticulum membrane)
   Genes: C5DVR1_ZYGRC or C5DXS1_ZYGRC

157. PE (1-16:0, 2-16:1) diacylglycerol (1-16:0, 2-18:1) acyltransferase, ER membrane (reversible), EC 2.3.1.158
   triglyceride (1-16:0, 2-18:1, 3-16:1) + 1-acylglycerophosphoethanolamine (16:0) → diglyceride (1-16:0, 2-18:1) + phosphatidylethanolamine (1-16:0, 2-16:1)  (endoplasmic reticulum membrane)
   Genes: C5DT49_ZYGRC

158. diacylglycerol acyltransferase (1-16:0, 2-18:1, 3-18:0), ER membrane, EC 2.3.1.20, 2.3.1.22, 2.3.1.26
   stearoyl-CoA + diglyceride (1-16:0, 2-18:1) → CoA + triglyceride (1-16:0, 2-18:1, 3-18:0)  (endoplasmic reticulum membrane)
   Genes: C5DVR1_ZYGRC or C5DXS1_ZYGRC

159. diacylglycerol acyltransferase (1-16:0, 2-18:1, 3-18:1), ER membrane, EC 2.3.1.20, 2.3.1.22, 2.3.1.26
   oleoyl-CoA + diglyceride (1-16:0, 2-18:1) → CoA + triglyceride (1-16:0, 2-18:1, 3-18:1)  (endoplasmic reticulum membrane)
   Genes: C5DVR1_ZYGRC or C5DXS1_ZYGRC

160. PE (1-16:0, 2-18:1) diacylglycerol (1-16:0, 2-18:1) acyltransferase, ER membrane (reversible), EC 2.3.1.158
   triglyceride (1-16:0, 2-18:1, 3-18:1) + 1-acylglycerophosphoethanolamine (16:0) → diglyceride (1-16:0, 2-18:1) + phosphatidylethanolamine (1-16:0, 2-18:1)  (endoplasmic reticulum membrane)
   Genes: C5DT49_ZYGRC

161. PE (1-16:0, 2-16:1) diacylglycerol (1-16:0, 2-18:1) acyltransferase, ER membrane, EC 2.3.1.158
   diglyceride (1-16:0, 2-18:1) + phosphatidylethanolamine (1-16:0, 2-16:1) → triglyceride (1-16:0, 2-18:1, 3-16:1) + 1-acylglycerophosphoethanolamine (16:0)  (endoplasmic reticulum membrane)
   Genes: C5DT49_ZYGRC

162. PE (1-16:1, 2-16:1) diacylglycerol (1-16:0, 2-18:1) acyltransferase, ER membrane (reversible), EC 2.3.1.158
   triglyceride (1-16:0, 2-18:1, 3-16:1) + 1-acylglycerophosphoethanolamine (16:1) → diglyceride (1-16:0, 2-18:1) + phosphatidylethanolamine (1-16:1, 2-16:1)  (endoplasmic reticulum membrane)
   Genes: C5DT49_ZYGRC

163. PE (1-16:1, 2-16:1) diacylglycerol (1-16:0, 2-18:1) acyltransferase, ER membrane, EC 2.3.1.158
   diglyceride (1-16:0, 2-18:1) + phosphatidylethanolamine (1-16:1, 2-16:1) → triglyceride (1-16:0, 2-18:1, 3-16:1) + 1-acylglycerophosphoethanolamine (16:1)  (endoplasmic reticulum membrane)
   Genes: C5DT49_ZYGRC

164. PE (1-18:0, 2-16:1) diacylglycerol (1-16:0, 2-18:1) acyltransferase, ER membrane (reversible), EC 2.3.1.158
   triglyceride (1-16:0, 2-18:1, 3-16:1) + 1-acylglycerophosphoethanolamine (18:0) → diglyceride (1-16:0, 2-18:1) + phosphatidylethanolamine (1-18:0, 2-16:1)  (endoplasmic reticulum membrane)
   Genes: C5DT49_ZYGRC

165. PE (1-18:0, 2-16:1) diacylglycerol (1-16:0, 2-18:1) acyltransferase, ER membrane, EC 2.3.1.158
   diglyceride (1-16:0, 2-18:1) + phosphatidylethanolamine (1-18:0, 2-16:1) → triglyceride (1-16:0, 2-18:1, 3-16:1) + 1-acylglycerophosphoethanolamine (18:0)  (endoplasmic reticulum membrane)
   Genes: C5DT49_ZYGRC

166. PE (1-18:1, 2-16:1) diacylglycerol (1-16:0, 2-18:1) acyltransferase, ER membrane (reversible), EC 2.3.1.158
   triglyceride (1-16:0, 2-18:1, 3-16:1) + 1-acylglycerophosphoethanolamine (18:1) → diglyceride (1-16:0, 2-18:1) + phosphatidylethanolamine (1-18:1, 2-16:1)  (endoplasmic reticulum membrane)
   Genes: C5DT49_ZYGRC

167. PE (1-18:1, 2-16:1) diacylglycerol (1-16:0, 2-18:1) acyltransferase, ER membrane, EC 2.3.1.158
   diglyceride (1-16:0, 2-18:1) + phosphatidylethanolamine (1-18:1, 2-16:1) → triglyceride (1-16:0, 2-18:1, 3-16:1) + 1-acylglycerophosphoethanolamine (18:1)  (endoplasmic reticulum membrane)
   Genes: C5DT49_ZYGRC

168. PC (1-16:0, 2-16:1) diacylglycerol (1-16:0, 2-18:1) acyltransferase, ER membrane (reversible), EC 2.3.1.158
   triglyceride (1-16:0, 2-18:1, 3-16:1) + 1-acylglycerophosphocholine (16:0) → diglyceride (1-16:0, 2-18:1) + phosphatidylcholine (1-16:0, 2-16:1)  (endoplasmic reticulum membrane)
   Genes: C5DT49_ZYGRC

169. PE (1-16:0, 2-18:1) diacylglycerol (1-16:0, 2-18:1) acyltransferase, ER membrane, EC 2.3.1.158
   diglyceride (1-16:0, 2-18:1) + phosphatidylethanolamine (1-16:0, 2-18:1) → triglyceride (1-16:0, 2-18:1, 3-18:1) + 1-acylglycerophosphoethanolamine (16:0)  (endoplasmic reticulum membrane)
   Genes: C5DT49_ZYGRC

170. PE (1-16:1, 2-18:1) diacylglycerol (1-16:0, 2-18:1) acyltransferase, ER membrane (reversible), EC 2.3.1.158
   triglyceride (1-16:0, 2-18:1, 3-18:1) + 1-acylglycerophosphoethanolamine (16:1) → diglyceride (1-16:0, 2-18:1) + phosphatidylethanolamine (1-16:1, 2-18:1)  (endoplasmic reticulum membrane)
   Genes: C5DT49_ZYGRC

171. PE (1-16:1, 2-18:1) diacylglycerol (1-16:0, 2-18:1) acyltransferase, ER membrane, EC 2.3.1.158
   diglyceride (1-16:0, 2-18:1) + phosphatidylethanolamine (1-16:1, 2-18:1) → triglyceride (1-16:0, 2-18:1, 3-18:1) + 1-acylglycerophosphoethanolamine (16:1)  (endoplasmic reticulum membrane)
   Genes: C5DT49_ZYGRC

172. PE (1-18:0, 2-18:1) diacylglycerol (1-16:0, 2-18:1) acyltransferase, ER membrane (reversible), EC 2.3.1.158
   triglyceride (1-16:0, 2-18:1, 3-18:1) + 1-acylglycerophosphoethanolamine (18:0) → diglyceride (1-16:0, 2-18:1) + phosphatidylethanolamine (1-18:0, 2-18:1)  (endoplasmic reticulum membrane)
   Genes: C5DT49_ZYGRC

173. PE (1-18:0, 2-18:1) diacylglycerol (1-16:0, 2-18:1) acyltransferase, ER membrane, EC 2.3.1.158
   diglyceride (1-16:0, 2-18:1) + phosphatidylethanolamine (1-18:0, 2-18:1) → triglyceride (1-16:0, 2-18:1, 3-18:1) + 1-acylglycerophosphoethanolamine (18:0)  (endoplasmic reticulum membrane)
   Genes: C5DT49_ZYGRC

174. PE (1-18:1, 2-18:1) diacylglycerol (1-16:0, 2-18:1) acyltransferase, ER membrane (reversible), EC 2.3.1.158
   triglyceride (1-16:0, 2-18:1, 3-18:1) + 1-acylglycerophosphoethanolamine (18:1) → diglyceride (1-16:0, 2-18:1) + phosphatidylethanolamine (1-18:1, 2-18:1)  (endoplasmic reticulum membrane)
   Genes: C5DT49_ZYGRC

175. PE (1-18:1, 2-18:1) diacylglycerol (1-16:0, 2-18:1) acyltransferase, ER membrane, EC 2.3.1.158
   diglyceride (1-16:0, 2-18:1) + phosphatidylethanolamine (1-18:1, 2-18:1) → triglyceride (1-16:0, 2-18:1, 3-18:1) + 1-acylglycerophosphoethanolamine (18:1)  (endoplasmic reticulum membrane)
   Genes: C5DT49_ZYGRC

176. PC (1-16:0, 2-18:1) diacylglycerol (1-16:0, 2-18:1) acyltransferase, ER membrane (reversible), EC 2.3.1.158
   triglyceride (1-16:0, 2-18:1, 3-18:1) + 1-acylglycerophosphocholine (16:0) → diglyceride (1-16:0, 2-18:1) + phosphatidylcholine (1-16:0, 2-18:1)  (endoplasmic reticulum membrane)
   Genes: C5DT49_ZYGRC

177. PC (1-16:0, 2-16:1) diacylglycerol (1-16:0, 2-18:1) acyltransferase, ER membrane, EC 2.3.1.158
   diglyceride (1-16:0, 2-18:1) + phosphatidylcholine (1-16:0, 2-16:1) → triglyceride (1-16:0, 2-18:1, 3-16:1) + 1-acylglycerophosphocholine (16:0)  (endoplasmic reticulum membrane)
   Genes: C5DT49_ZYGRC

178. PC (1-18:0, 2-16:1) diacylglycerol (1-16:0, 2-18:1) acyltransferase, ER membrane (reversible), EC 2.3.1.158
   triglyceride (1-16:0, 2-18:1, 3-16:1) + 1-acylglycerophosphocholine (18:0) → diglyceride (1-16:0, 2-18:1) + phosphatidylcholine (1-18:0, 2-16:1)  (endoplasmic reticulum membrane)
   Genes: C5DT49_ZYGRC

179. PC (1-16:1, 2-16:1) diacylglycerol (1-16:0, 2-18:1) acyltransferase, ER membrane, EC 2.3.1.158
   diglyceride (1-16:0, 2-18:1) + phosphatidylcholine (1-16:1, 2-16:1) → triglyceride (1-16:0, 2-18:1, 3-16:1) + 1-acylglycerophosphocholine (16:1)  (endoplasmic reticulum membrane)
   Genes: C5DT49_ZYGRC

180. PC (1-18:1, 2-16:1) diacylglycerol (1-16:0, 2-18:1) acyltransferase, ER membrane (reversible), EC 2.3.1.158
   triglyceride (1-16:0, 2-18:1, 3-16:1) + 1-acylglycerophosphocholine (18:1) → diglyceride (1-16:0, 2-18:1) + phosphatidylcholine (1-18:1, 2-16:1)  (endoplasmic reticulum membrane)
   Genes: C5DT49_ZYGRC

181. PC (1-18:0, 2-16:1) diacylglycerol (1-16:0, 2-18:1) acyltransferase, ER membrane, EC 2.3.1.158
   diglyceride (1-16:0, 2-18:1) + phosphatidylcholine (1-18:0, 2-16:1) → triglyceride (1-16:0, 2-18:1, 3-16:1) + 1-acylglycerophosphocholine (18:0)  (endoplasmic reticulum membrane)
   Genes: C5DT49_ZYGRC

182. PC (1-18:0, 2-18:1) diacylglycerol (1-16:0, 2-18:1) acyltransferase, ER membrane (reversible), EC 2.3.1.158
   triglyceride (1-16:0, 2-18:1, 3-18:1) + 1-acylglycerophosphocholine (18:0) → diglyceride (1-16:0, 2-18:1) + phosphatidylcholine (1-18:0, 2-18:1)  (endoplasmic reticulum membrane)
   Genes: C5DT49_ZYGRC

183. PC (1-18:1, 2-16:1) diacylglycerol (1-16:0, 2-18:1) acyltransferase, ER membrane, EC 2.3.1.158
   diglyceride (1-16:0, 2-18:1) + phosphatidylcholine (1-18:1, 2-16:1) → triglyceride (1-16:0, 2-18:1, 3-16:1) + 1-acylglycerophosphocholine (18:1)  (endoplasmic reticulum membrane)
   Genes: C5DT49_ZYGRC

184. PC (1-18:1, 2-18:1) diacylglycerol (1-16:0, 2-18:1) acyltransferase, ER membrane (reversible), EC 2.3.1.158
   triglyceride (1-16:0, 2-18:1, 3-18:1) + 1-acylglycerophosphocholine (18:1) → diglyceride (1-16:0, 2-18:1) + phosphatidylcholine (1-18:1, 2-18:1)  (endoplasmic reticulum membrane)
   Genes: C5DT49_ZYGRC

185. PC (1-16:0, 2-18:1) diacylglycerol (1-16:0, 2-18:1) acyltransferase, ER membrane, EC 2.3.1.158
   diglyceride (1-16:0, 2-18:1) + phosphatidylcholine (1-16:0, 2-18:1) → triglyceride (1-16:0, 2-18:1, 3-18:1) + 1-acylglycerophosphocholine (16:0)  (endoplasmic reticulum membrane)
   Genes: C5DT49_ZYGRC

186. PC (1-16:1, 2-18:1) diacylglycerol (1-16:0, 2-18:1) acyltransferase, ER membrane (reversible), EC 2.3.1.158
   triglyceride (1-16:0, 2-18:1, 3-18:1) + 1-acylglycerophosphocholine (16:1) → diglyceride (1-16:0, 2-18:1) + phosphatidylcholine (1-16:1, 2-18:1)  (endoplasmic reticulum membrane)
   Genes: C5DT49_ZYGRC

187. PC (1-16:1, 2-18:1) diacylglycerol (1-16:0, 2-18:1) acyltransferase, ER membrane, EC 2.3.1.158
   diglyceride (1-16:0, 2-18:1) + phosphatidylcholine (1-16:1, 2-18:1) → triglyceride (1-16:0, 2-18:1, 3-18:1) + 1-acylglycerophosphocholine (16:1)  (endoplasmic reticulum membrane)
   Genes: C5DT49_ZYGRC

188. PC (1-16:1, 2-16:1) diacylglycerol (1-16:1, 2-18:1) acyltransferase, ER membrane (reversible), EC 2.3.1.158
   triglyceride (1-16:1, 2-18:1, 3-16:1) + 1-acylglycerophosphocholine (16:1) → diglyceride (1-16:1, 2-18:1) + phosphatidylcholine (1-16:1, 2-16:1)  (endoplasmic reticulum membrane)
   Genes: C5DT49_ZYGRC

189. diacylglycerol acyltransferase (1-16:1, 2-18:1, 3-16:0), ER membrane, EC 2.3.1.20, 2.3.1.22, 2.3.1.26
   palmitoyl-CoA + diglyceride (1-16:1, 2-18:1) → CoA + triglyceride (1-16:1, 2-18:1, 3-16:0)  (endoplasmic reticulum membrane)
   Genes: C5DVR1_ZYGRC or C5DXS1_ZYGRC

190. diacylglycerol acyltransferase (1-16:1, 2-18:1, 3-16:1), ER membrane, EC 2.3.1.20, 2.3.1.22, 2.3.1.26
   palmitoleoyl-CoA(4-) + diglyceride (1-16:1, 2-18:1) → CoA + triglyceride (1-16:1, 2-18:1, 3-16:1)  (endoplasmic reticulum membrane)
   Genes: C5DVR1_ZYGRC or C5DXS1_ZYGRC

191. PE (1-16:0, 2-16:1) diacylglycerol (1-16:1, 2-18:1) acyltransferase, ER membrane (reversible), EC 2.3.1.158
   triglyceride (1-16:1, 2-18:1, 3-16:1) + 1-acylglycerophosphoethanolamine (16:0) → diglyceride (1-16:1, 2-18:1) + phosphatidylethanolamine (1-16:0, 2-16:1)  (endoplasmic reticulum membrane)
   Genes: C5DT49_ZYGRC

192. diacylglycerol acyltransferase (1-16:1, 2-18:1, 3-18:0), ER membrane, EC 2.3.1.20, 2.3.1.22, 2.3.1.26
   stearoyl-CoA + diglyceride (1-16:1, 2-18:1) → CoA + triglyceride (1-16:1, 2-18:1, 3-18:0)  (endoplasmic reticulum membrane)
   Genes: C5DVR1_ZYGRC or C5DXS1_ZYGRC

193. diacylglycerol acyltransferase (1-16:1, 2-18:1, 3-18:1), ER membrane, EC 2.3.1.20, 2.3.1.22, 2.3.1.26
   oleoyl-CoA + diglyceride (1-16:1, 2-18:1) → CoA + triglyceride (1-16:1, 2-18:1, 3-18:1)  (endoplasmic reticulum membrane)
   Genes: C5DVR1_ZYGRC or C5DXS1_ZYGRC

194. PE (1-16:0, 2-18:1) diacylglycerol (1-16:1, 2-18:1) acyltransferase, ER membrane (reversible), EC 2.3.1.158
   triglyceride (1-16:1, 2-18:1, 3-18:1) + 1-acylglycerophosphoethanolamine (16:0) → diglyceride (1-16:1, 2-18:1) + phosphatidylethanolamine (1-16:0, 2-18:1)  (endoplasmic reticulum membrane)
   Genes: C5DT49_ZYGRC

195. PE (1-16:0, 2-16:1) diacylglycerol (1-16:1, 2-18:1) acyltransferase, ER membrane, EC 2.3.1.158
   diglyceride (1-16:1, 2-18:1) + phosphatidylethanolamine (1-16:0, 2-16:1) → triglyceride (1-16:1, 2-18:1, 3-16:1) + 1-acylglycerophosphoethanolamine (16:0)  (endoplasmic reticulum membrane)
   Genes: C5DT49_ZYGRC

196. PE (1-16:1, 2-16:1) diacylglycerol (1-16:1, 2-18:1) acyltransferase, ER membrane (reversible), EC 2.3.1.158
   triglyceride (1-16:1, 2-18:1, 3-16:1) + 1-acylglycerophosphoethanolamine (16:1) → diglyceride (1-16:1, 2-18:1) + phosphatidylethanolamine (1-16:1, 2-16:1)  (endoplasmic reticulum membrane)
   Genes: C5DT49_ZYGRC

197. PE (1-16:1, 2-16:1) diacylglycerol (1-16:1, 2-18:1) acyltransferase, ER membrane, EC 2.3.1.158
   diglyceride (1-16:1, 2-18:1) + phosphatidylethanolamine (1-16:1, 2-16:1) → triglyceride (1-16:1, 2-18:1, 3-16:1) + 1-acylglycerophosphoethanolamine (16:1)  (endoplasmic reticulum membrane)
   Genes: C5DT49_ZYGRC

198. PE (1-18:0, 2-16:1) diacylglycerol (1-16:1, 2-18:1) acyltransferase, ER membrane (reversible), EC 2.3.1.158
   triglyceride (1-16:1, 2-18:1, 3-16:1) + 1-acylglycerophosphoethanolamine (18:0) → diglyceride (1-16:1, 2-18:1) + phosphatidylethanolamine (1-18:0, 2-16:1)  (endoplasmic reticulum membrane)
   Genes: C5DT49_ZYGRC

199. PE (1-18:0, 2-16:1) diacylglycerol (1-16:1, 2-18:1) acyltransferase, ER membrane, EC 2.3.1.158
   diglyceride (1-16:1, 2-18:1) + phosphatidylethanolamine (1-18:0, 2-16:1) → triglyceride (1-16:1, 2-18:1, 3-16:1) + 1-acylglycerophosphoethanolamine (18:0)  (endoplasmic reticulum membrane)
   Genes: C5DT49_ZYGRC

200. PE (1-18:1, 2-16:1) diacylglycerol (1-16:1, 2-18:1) acyltransferase, ER membrane (reversible), EC 2.3.1.158
   triglyceride (1-16:1, 2-18:1, 3-16:1) + 1-acylglycerophosphoethanolamine (18:1) → diglyceride (1-16:1, 2-18:1) + phosphatidylethanolamine (1-18:1, 2-16:1)  (endoplasmic reticulum membrane)
   Genes: C5DT49_ZYGRC

201. PE (1-18:1, 2-16:1) diacylglycerol (1-16:1, 2-18:1) acyltransferase, ER membrane, EC 2.3.1.158
   diglyceride (1-16:1, 2-18:1) + phosphatidylethanolamine (1-18:1, 2-16:1) → triglyceride (1-16:1, 2-18:1, 3-16:1) + 1-acylglycerophosphoethanolamine (18:1)  (endoplasmic reticulum membrane)
   Genes: C5DT49_ZYGRC

202. PC (1-16:0, 2-16:1) diacylglycerol (1-16:1, 2-18:1) acyltransferase, ER membrane (reversible), EC 2.3.1.158
   triglyceride (1-16:1, 2-18:1, 3-16:1) + 1-acylglycerophosphocholine (16:0) → diglyceride (1-16:1, 2-18:1) + phosphatidylcholine (1-16:0, 2-16:1)  (endoplasmic reticulum membrane)
   Genes: C5DT49_ZYGRC

203. PE (1-16:0, 2-18:1) diacylglycerol (1-16:1, 2-18:1) acyltransferase, ER membrane, EC 2.3.1.158
   diglyceride (1-16:1, 2-18:1) + phosphatidylethanolamine (1-16:0, 2-18:1) → triglyceride (1-16:1, 2-18:1, 3-18:1) + 1-acylglycerophosphoethanolamine (16:0)  (endoplasmic reticulum membrane)
   Genes: C5DT49_ZYGRC

204. PE (1-16:1, 2-18:1) diacylglycerol (1-16:1, 2-18:1) acyltransferase, ER membrane (reversible), EC 2.3.1.158
   triglyceride (1-16:1, 2-18:1, 3-18:1) + 1-acylglycerophosphoethanolamine (16:1) → diglyceride (1-16:1, 2-18:1) + phosphatidylethanolamine (1-16:1, 2-18:1)  (endoplasmic reticulum membrane)
   Genes: C5DT49_ZYGRC

205. PE (1-16:1, 2-18:1) diacylglycerol (1-16:1, 2-18:1) acyltransferase, ER membrane, EC 2.3.1.158
   diglyceride (1-16:1, 2-18:1) + phosphatidylethanolamine (1-16:1, 2-18:1) → triglyceride (1-16:1, 2-18:1, 3-18:1) + 1-acylglycerophosphoethanolamine (16:1)  (endoplasmic reticulum membrane)
   Genes: C5DT49_ZYGRC

206. PE (1-18:0, 2-18:1) diacylglycerol (1-16:1, 2-18:1) acyltransferase, ER membrane (reversible), EC 2.3.1.158
   triglyceride (1-16:1, 2-18:1, 3-18:1) + 1-acylglycerophosphoethanolamine (18:0) → diglyceride (1-16:1, 2-18:1) + phosphatidylethanolamine (1-18:0, 2-18:1)  (endoplasmic reticulum membrane)
   Genes: C5DT49_ZYGRC

207. PE (1-18:0, 2-18:1) diacylglycerol (1-16:1, 2-18:1) acyltransferase, ER membrane, EC 2.3.1.158
   diglyceride (1-16:1, 2-18:1) + phosphatidylethanolamine (1-18:0, 2-18:1) → triglyceride (1-16:1, 2-18:1, 3-18:1) + 1-acylglycerophosphoethanolamine (18:0)  (endoplasmic reticulum membrane)
   Genes: C5DT49_ZYGRC

208. PE (1-18:1, 2-18:1) diacylglycerol (1-16:1, 2-18:1) acyltransferase, ER membrane (reversible), EC 2.3.1.158
   triglyceride (1-16:1, 2-18:1, 3-18:1) + 1-acylglycerophosphoethanolamine (18:1) → diglyceride (1-16:1, 2-18:1) + phosphatidylethanolamine (1-18:1, 2-18:1)  (endoplasmic reticulum membrane)
   Genes: C5DT49_ZYGRC

Subsystem: Glycerolipid metabolism